Non-phosphorylated Entner-Doudoroff pathway in Aggregatimonas sangjinii F202Z8

Genome GCF_005943945.1 (Bacteroidota); 10 of 11 orthologous groups present.

- Gdh, Glucose 1-dehydrogenase (COG1063; EC 1.1.1.47): FGM00_RS05510 (WP_138851937.1, 345 aa), FGM00_RS17670 (WP_138854190.1, 706 aa)
  (1) D-glucose + NADP(+) = D-glucono-1,5-lactone + NADPH + H(+). (2) D-glucose + NAD(+) = D-glucono-1,5-lactone + NADH + H(+)
- Gld, Glucose 1-dehydrogenase (COG2303; EC 1.1.5.9): FGM00_RS05085 (WP_138851867.1, 573 aa), FGM00_RS05335 (WP_138851908.1, 566 aa), FGM00_RS16375 (WP_138853946.1, 570 aa), FGM00_RS16405 (WP_138853952.1, 567 aa)
  a quinone + D-glucose = D-glucono-1,5-lactone + a quinol
- Gnl, Gluconolactonase (COG3386; EC 3.1.1.17): FGM00_RS00520 (WP_138851033.1, 349 aa), FGM00_RS04275 (WP_236262906.1, 301 aa)
  D-glucono-1,5-lactone + H2O = D-gluconate + H(+)
- GntK, Gluconate kinase (COG3265; EC 2.7.1.12): FGM00_RS07250 (WP_138852255.1, 166 aa), FGM00_RS09055 (WP_138852597.1, 162 aa)
  D-gluconate + ATP = 6-phospho-D-gluconate + ADP + H(+)
- GntF, Gluconate kinase (COG1070; EC 2.7.1.12): FGM00_RS00300 (WP_138850990.1, 494 aa), FGM00_RS05465 (WP_138851929.1, 457 aa)
  D-gluconate + ATP = 6-phospho-D-gluconate + ADP + H(+)
- Gad, Gluconate dehydratase (COG4948; EC 4.2.1.39): FGM00_RS05575 (WP_138851949.1, 336 aa), FGM00_RS08700 (WP_138852528.1, 350 aa)
  D-gluconate = 2-dehydro-3-deoxy-D-gluconate + H2O
- CutA, Glyceraldehyde dehydrogenase large chain (COG1529; EC 1.2.99.8): FGM00_RS00595 (WP_138851047.1, 721 aa), FGM00_RS08025 (WP_138852398.1, 744 aa), FGM00_RS10200 (WP_138852810.1, 786 aa), FGM00_RS10420 (WP_138852852.1, 788 aa)
  D-glyceraldehyde + A + H2O = (R)-glycerate + AH2 + H(+)
- CutB, Glyceraldehyde dehydrogenase medium chain (COG1319; EC 1.2.99.8): FGM00_RS10195 (WP_138852809.1, 268 aa), FGM00_RS10430 (WP_138852854.1, 289 aa)
  D-glyceraldehyde + A + H2O = (R)-glycerate + AH2 + H(+)
- CutC, Glyceraldehyde dehydrogenase small chain (COG2080; EC 1.2.99.8): FGM00_RS00600 (WP_138851048.1, 160 aa), FGM00_RS08030 (WP_138852399.1, 156 aa), FGM00_RS10205 (WP_138852811.1, 154 aa), FGM00_RS10425 (WP_138852853.1, 163 aa)
  D-glyceraldehyde + A + H2O = (R)-glycerate + AH2 + H(+)
- GarK, Glycerate 2-kinase (COG1929; EC 2.7.1.165): FGM00_RS09315 (WP_138852645.1, 383 aa)
  (R)-glycerate + ATP = (2R)-2-phosphoglycerate + ADP + H(+)
Not found in this genome: GckA (COG2379)
